Arginine biosynthesis in Nibricoccus aquaticus HZ-65

Genome GCF_002310495.1 (Verrucomicrobiota); 11 of 12 orthologous groups present.

- ArgA, N-acetylglutamate synthase (COG1246; EC 2.3.1.1): CMV30_RS02820 (WP_096054616.1, 439 aa)
  L-glutamate + acetyl-CoA = N-acetyl-L-glutamate + CoA + H(+)
- ArgJ, Glutamate N-acetyltransferase (ornithine transacetylase) (COG1364; EC 2.3.1.1;EC 2.3.1.35): CMV30_RS08840 (WP_096055679.1, 438 aa)
  L-glutamate + acetyl-CoA = N-acetyl-L-glutamate + CoA + H(+); N(2)-acetyl-L-ornithine + L-glutamate = N-acetyl-L-glutamate + L-ornithine
- ArgB, N-acetylglutamate kinase (COG0548; EC 2.7.2.8): CMV30_RS02820 (WP_096054616.1, 439 aa), CMV30_RS08845 (WP_096055680.1, 293 aa)
  N-acetyl-L-glutamate + ATP = N-acetyl-L-glutamyl 5-phosphate + ADP
- ArgC, N-acetyl-gamma-glutamylphosphate reductase (COG0002; EC 1.2.1.38): CMV30_RS08835 (WP_096055678.1, 341 aa)
  N-acetyl-L-glutamate 5-semialdehyde + phosphate + NADP(+) = N-acetyl-L-glutamyl 5-phosphate + NADPH + H(+)
- ArgD, Acetylornithine aminotransferase (COG4992; EC 2.6.1.11;EC 2.6.1.17): CMV30_RS08850 (WP_096055681.1, 408 aa)
  N(2)-acetyl-L-ornithine + 2-oxoglutarate = N-acetyl-L-glutamate 5-semialdehyde + L-glutamate; N-succinyl-(2S,6S)-2,6-diaminopimelate + 2-oxoglutarate = (S)-2-succinylamino-6-oxoheptanedioate + L-glutamate
- ArgE, Acetylornithine deacetylase (COG0624; EC 3.5.1.16): CMV30_RS01235 (WP_096054335.1, 457 aa), CMV30_RS07160 (WP_138223184.1, 413 aa), CMV30_RS12025 (WP_096056257.1, 385 aa)
  N(2)-acetyl-L-ornithine + H2O = L-ornithine + acetate
- CarA, Carbamoylphosphate synthase small subunit (COG0505; EC 6.3.5.5): CMV30_RS11520 (WP_096056162.1, 390 aa)
  hydrogencarbonate + L-glutamine + 2 ATP + H2O = carbamoyl phosphate + L-glutamate + 2 ADP + phosphate + 2 H(+)
- CarB, Carbamoylphosphate synthase large subunit (COG0458; EC 6.3.5.5): CMV30_RS06390 (WP_096055241.1, 1081 aa)
  hydrogencarbonate + L-glutamine + 2 ATP + H2O = carbamoyl phosphate + L-glutamate + 2 ADP + phosphate + 2 H(+)
- ArgF, Ornithine carbamoyltransferase (COG0078; EC 2.1.3.3): CMV30_RS08865 (WP_096055684.1, 315 aa)
  carbamoyl phosphate + L-ornithine = L-citrulline + phosphate + H(+)
- ArgG, Argininosuccinate synthase (COG0137; EC 6.3.4.5): CMV30_RS08870 (WP_096055685.1, 410 aa)
  L-citrulline + L-aspartate + ATP = 2-(N(omega)-L-arginino)succinate + AMP + diphosphate + H(+)
- ArgH, Argininosuccinate lyase (COG0165; EC 4.3.2.1): CMV30_RS03320 (WP_096054697.1, 466 aa)
  2-(N(omega)-L-arginino)succinate = fumarate + L-arginine
Not found in this genome: ArgD (COG0160)
